N(7)-methylguanine-tRNA biosynthesis in Bacillus timonensis

Class: tRNA modification. Proteins placed by automatic annotation (unreviewed entries).

Member: tRNA (guanine(46)-N(7))-methyltransferase (EC 2.1.1.33). Genes: trmB (E1I69_03010, A0A4S3Q084)
  guanosine(46) in tRNA + S-adenosyl-L-methionine = N(7)-methylguanosine(46) in tRNA + S-adenosyl-L-homocysteine [RHEA:42708]
